A KEGG organism pathway
Organism: Trichormus variabilis (Prokaryotes > Bacteria > Cyanobacteriota > Trichormus)
Projected from a reference pathway through KEGG orthologs, so not all of it need apply to this organism.

[Reaction sequence 1]
(1) 5-Phospho-alpha-D-ribose 1-diphosphate + L-Glutamine => 5-Phosphoribosylamine. 5-Phosphoribosylamine + Diphosphate + L-Glutamate <=> L-Glutamine + 5-Phospho-alpha-D-ribose 1-diphosphate + H2O (R01072, EC 2.4.2.14). Catalysed by amidophosphoribosyltransferase: Ava_3637.
(2) 5-Phosphoribosylamine => 5'-Phosphoribosylglycinamide. ATP + 5-Phosphoribosylamine + Glycine <=> ADP + Orthophosphate + 5'-Phosphoribosylglycinamide (R04144, EC 6.3.4.13). Catalysed by phosphoribosylamine---glycine ligase: Ava_3227.
(3) 5'-Phosphoribosylglycinamide => 5'-Phosphoribosyl-N-formylglycinamide. 10-Formyltetrahydrofolate + 5'-Phosphoribosylglycinamide <=> Tetrahydrofolate + 5'-Phosphoribosyl-N-formylglycinamide (R04325, EC 2.1.2.2). Catalysed by phosphoribosylglycinamide formyltransferase 1: Ava_0564. Alternatively: Formate + ATP + 5'-Phosphoribosylglycinamide <=> ADP + Orthophosphate + 5'-Phosphoribosyl-N-formylglycinamide (R06974, EC 6.3.1.21). Catalysed by phosphoribosylglycinamide formyltransferase 2: Ava_3022.
(4) 5'-Phosphoribosyl-N-formylglycinamide => 2-(Formamido)-N1-(5'-phosphoribosyl)acetamidine. ATP + 5'-Phosphoribosyl-N-formylglycinamide + L-Glutamine + H2O <=> ADP + Orthophosphate + 2-(Formamido)-N1-(5'-phosphoribosyl)acetamidine + L-Glutamate (R04463, EC 6.3.5.3). Catalysed by phosphoribosylformylglycinamidine synthase subunit PurS: Ava_0406; phosphoribosylformylglycinamidine synthase subunit PurQ / glutaminase: Ava_0407; phosphoribosylformylglycinamidine synthase subunit PurL: Ava_3636.
(5) 2-(Formamido)-N1-(5'-phosphoribosyl)acetamidine => Aminoimidazole ribotide. ATP + 2-(Formamido)-N1-(5'-phosphoribosyl)acetamidine <=> ADP + Orthophosphate + Aminoimidazole ribotide (R04208, EC 6.3.3.1). Catalysed by phosphoribosylformylglycinamidine cyclo-ligase: Ava_3213.
(6) Aminoimidazole ribotide => 5-Carboxyamino-1-(5-phospho-D-ribosyl)imidazole. ATP + Aminoimidazole ribotide + HCO3- <=> ADP + Orthophosphate + 5-Carboxyamino-1-(5-phospho-D-ribosyl)imidazole (R07404, EC 6.3.4.18). Catalysed by 5-(carboxyamino)imidazole ribonucleotide synthase: Ava_4308.
(7) 5-Carboxyamino-1-(5-phospho-D-ribosyl)imidazole <=> 1-(5-Phospho-D-ribosyl)-5-amino-4-imidazolecarboxylate (R07405, EC 5.4.99.18). Catalysed by 5-(carboxyamino)imidazole ribonucleotide mutase: Ava_2953.
(8) 1-(5-Phospho-D-ribosyl)-5-amino-4-imidazolecarboxylate <=> 1-(5'-Phosphoribosyl)-5-amino-4-(N-succinocarboxamide)-imidazole. ATP + 1-(5-Phospho-D-ribosyl)-5-amino-4-imidazolecarboxylate + L-Aspartate <=> ADP + Orthophosphate + 1-(5'-Phosphoribosyl)-5-amino-4-(N-succinocarboxamide)-imidazole (R04591, EC 6.3.2.6). Catalysed by phosphoribosylaminoimidazole-succinocarboxamide synthase: Ava_0093.
(9) 1-(5'-Phosphoribosyl)-5-amino-4-(N-succinocarboxamide)-imidazole <=> 1-(5'-Phosphoribosyl)-5-amino-4-imidazolecarboxamide. 1-(5'-Phosphoribosyl)-5-amino-4-(N-succinocarboxamide)-imidazole <=> Fumarate + 1-(5'-Phosphoribosyl)-5-amino-4-imidazolecarboxamide (R04559, EC 4.3.2.2). Catalysed by adenylosuccinate lyase: Ava_3410.
(10) 1-(5'-Phosphoribosyl)-5-amino-4-imidazolecarboxamide => 1-(5'-Phosphoribosyl)-5-formamido-4-imidazolecarboxamide. 10-Formyltetrahydrofolate + 1-(5'-Phosphoribosyl)-5-amino-4-imidazolecarboxamide <=> Tetrahydrofolate + 1-(5'-Phosphoribosyl)-5-formamido-4-imidazolecarboxamide (R04560, EC 2.1.2.3). Catalysed by phosphoribosylaminoimidazolecarboxamide formyltransferase / IMP cyclohydrolase: Ava_3818.
(11) 1-(5'-Phosphoribosyl)-5-formamido-4-imidazolecarboxamide <=> IMP. IMP + H2O <=> 1-(5'-Phosphoribosyl)-5-formamido-4-imidazolecarboxamide (R01127, EC 3.5.4.10). Catalysed by phosphoribosylaminoimidazolecarboxamide formyltransferase / IMP cyclohydrolase: Ava_3818.

[Reaction sequence 2 (genes listed for only part of it)]
(1) AMP => IMP. Reaction R00181. No gene is listed for this step.
(2) IMP => Inosine. IMP + H2O <=> Inosine + Orthophosphate (R01126, EC 3.1.3.5). Catalysed by 5'/3'-nucleotidase: Ava_2116, Ava_3836; 5'-nucleotidase / UDP-sugar diphosphatase: Ava_3996.
(3) From the substrate of step 1: AMP => Adenosine. AMP + H2O <=> Adenosine + Orthophosphate (R00183, EC 3.1.3.5). Catalysed by 5'/3'-nucleotidase: Ava_2116, Ava_3836; 5'-nucleotidase / UDP-sugar diphosphatase: Ava_3996.
(4) Adenosine => Inosine. Adenosine + H2O <=> Inosine + Ammonia (R01560, EC 3.5.4.4). Catalysed by adenosine deaminase: Ava_1344; purine-nucleoside/S-methyl-5'-thioadenosine phosphorylase / adenosine deaminase: Ava_1419.
(5) Inosine <=> Hypoxanthine. Inosine + Orthophosphate <=> Hypoxanthine + alpha-D-Ribose 1-phosphate (R01863, EC 2.4.2.1). Catalysed by purine-nucleoside/S-methyl-5'-thioadenosine phosphorylase / adenosine deaminase: Ava_1419.
(6) Hypoxanthine => Xanthine. Hypoxanthine + NAD+ + H2O <=> Xanthine + NADH + H+ (R01768, EC 1.17.1.4). Catalysed by xanthine dehydrogenase YagR molybdenum-binding subunit: Ava_C0126; xanthine dehydrogenase YagS FAD-binding subunit: Ava_C0127; xanthine dehydrogenase YagT iron-sulfur-binding subunit: Ava_C0128.
(7) Xanthine => Urate. Xanthine + NAD+ + H2O <=> Urate + NADH + H+ (R02103, EC 1.17.1.4). Catalysed by xanthine dehydrogenase YagR molybdenum-binding subunit: Ava_C0126; xanthine dehydrogenase YagS FAD-binding subunit: Ava_C0127; xanthine dehydrogenase YagT iron-sulfur-binding subunit: Ava_C0128.

[Reaction sequence 3]
(1) IMP => Xanthosine 5'-phosphate. IMP + NAD+ + H2O <=> Xanthosine 5'-phosphate + NADH + H+ (R01130, EC 1.1.1.205). Catalysed by IMP dehydrogenase: Ava_2653.
(2) Xanthosine 5'-phosphate => GMP. ATP + Xanthosine 5'-phosphate + Ammonia <=> AMP + Diphosphate + GMP (R01230, EC 6.3.5.2). Catalysed by GMP synthase (glutamine-hydrolysing): Ava_1054. Alternatively: ATP + Xanthosine 5'-phosphate + L-Glutamine + H2O <=> AMP + Diphosphate + GMP + L-Glutamate (R01231, EC 6.3.5.2). Catalysed by GMP synthase (glutamine-hydrolysing): Ava_1054.
(3) GMP <=> GDP. ATP + GMP <=> ADP + GDP (R00332, EC 2.7.4.8). Catalysed by guanylate kinase: Ava_1475.
(4) GDP <=> GTP. ATP + GDP <=> ADP + GTP (R00330, EC 2.7.4.6). Catalysed by nucleoside-diphosphate kinase: Ava_3424.

[Reaction sequence 4]
(1) IMP => N6-(1,2-Dicarboxyethyl)-AMP. GTP + IMP + L-Aspartate <=> GDP + Orthophosphate + N6-(1,2-Dicarboxyethyl)-AMP (R01135, EC 6.3.4.4). Catalysed by adenylosuccinate synthase: Ava_2053.
(2) N6-(1,2-Dicarboxyethyl)-AMP => AMP. N6-(1,2-Dicarboxyethyl)-AMP <=> Fumarate + AMP (R01083, EC 4.3.2.2). Catalysed by adenylosuccinate lyase: Ava_3410.
(3) AMP <=> ADP. ATP + AMP <=> 2 ADP (R00127, EC 2.7.4.3). Catalysed by adenylate kinase: Ava_0710, Ava_2670.
(4) ADP <=> ATP. ATP + NDP <=> ADP + Nucleoside triphosphate (R00331, EC 2.7.4.6). Catalysed by nucleoside-diphosphate kinase: Ava_3424.

[Reaction sequence 5 (genes listed for only part of it)]
(1) GMP => Guanosine. GMP + H2O <=> Guanosine + Orthophosphate (R01227, EC 3.1.3.5). Catalysed by 5'/3'-nucleotidase: Ava_2116, Ava_3836; 5'-nucleotidase / UDP-sugar diphosphatase: Ava_3996.
(2) Guanosine <=> Guanine. Guanosine + Orthophosphate <=> Guanine + alpha-D-Ribose 1-phosphate (R02147, EC 2.4.2.1). Catalysed by purine-nucleoside/S-methyl-5'-thioadenosine phosphorylase / adenosine deaminase: Ava_1419.
(3) Guanine => Xanthine. Reaction R01676. No gene is listed for this step.
(4) Xanthine => Urate. Reaction R02103 (Ava_C0126, Ava_C0127, Ava_C0128), as in step 7 of reaction sequence 2.

[Further reactions]
- Urate => 5-Hydroxyisourate. Urate + NADH + H+ + Oxygen <=> 5-Hydroxyisourate + NAD+ + H2O (R09514, EC 1.14.13.113). Catalysed by FAD-dependent urate hydroxylase: Ava_0103.
- D-Ribose 5-phosphate => 5-Phospho-alpha-D-ribose 1-diphosphate. ATP + D-Ribose 5-phosphate <=> AMP + 5-Phospho-alpha-D-ribose 1-diphosphate (R01049, EC 2.7.6.1). Catalysed by ribose-phosphate pyrophosphokinase: Ava_1994, Ava_4123.
- 1-(5'-Phosphoribosyl)-5-amino-4-imidazolecarboxamide <=> 5-Amino-4-imidazolecarboxyamide. 1-(5'-Phosphoribosyl)-5-amino-4-imidazolecarboxamide + Diphosphate <=> 5-Amino-4-imidazolecarboxyamide + 5-Phospho-alpha-D-ribose 1-diphosphate (R04378, EC 2.4.2.7). Catalysed by adenine phosphoribosyltransferase: Ava_2470.
- dAMP <=> dADP. ATP + dAMP <=> ADP + dADP (R01547, EC 2.7.4.3). Catalysed by adenylate kinase: Ava_0710, Ava_2670.
- dADP <=> dATP. ATP + dADP <=> ADP + dATP (R01137, EC 2.7.4.6). Catalysed by nucleoside-diphosphate kinase: Ava_3424.
- dAMP <=> Deoxyadenosine. dAMP + H2O <=> Deoxyadenosine + Orthophosphate (R02088, EC 3.1.3.5). Catalysed by 5'/3'-nucleotidase: Ava_2116, Ava_3836; 5'-nucleotidase / UDP-sugar diphosphatase: Ava_3996.
- Deoxyadenosine => Deoxyinosine. Deoxyadenosine + H2O <=> Deoxyinosine + Ammonia (R02556, EC 3.5.4.4). Catalysed by adenosine deaminase: Ava_1344.
- AMP <=> Adenine. AMP + Diphosphate <=> Adenine + 5-Phospho-alpha-D-ribose 1-diphosphate (R00190, EC 2.4.2.7). Catalysed by adenine phosphoribosyltransferase: Ava_2470.
- Adenosine <=> Adenine. Adenosine + Orthophosphate <=> Adenine + alpha-D-Ribose 1-phosphate (R01561, EC 2.4.2.1). Catalysed by purine-nucleoside/S-methyl-5'-thioadenosine phosphorylase / adenosine deaminase: Ava_1419.
- Xanthosine 5'-phosphate => Xanthosine. Xanthosine 5'-phosphate + H2O <=> Xanthosine + Orthophosphate (R02719, EC 3.1.3.5). Catalysed by 5'/3'-nucleotidase: Ava_2116, Ava_3836; 5'-nucleotidase / UDP-sugar diphosphatase: Ava_3996.
- Urea => HCO3- + Ammonia. Urea + 2 H2O <=> HCO3- + 2 Ammonia (R13420, EC 3.5.1.5). Catalysed by urease subunit alpha: Ava_3618; urease subunit beta: Ava_3620; urease subunit gamma: Ava_3621.
- ADP => P1,P4-Bis(5'-adenosyl)tetraphosphate. ADP + ATP <=> Orthophosphate + P1,P4-Bis(5'-adenosyl)tetraphosphate (R00126, EC 2.7.7.53). Catalysed by sulfate adenylyltransferase (ADP) / ATP adenylyltransferase: Ava_3329.
- ATP => 3',5'-Cyclic AMP. ATP <=> 3',5'-Cyclic AMP + Diphosphate (R00089, EC 4.6.1.1). Catalysed by adenylate cyclase: Ava_0091, Ava_1972, Ava_3735, Ava_4645, Ava_4698.
- 3',5'-Cyclic AMP => AMP. 3',5'-Cyclic AMP + H2O <=> AMP (R00191, EC 3.1.4.53). Catalysed by 3',5'-cyclic-AMP phosphodiesterase: Ava_2578.
- ATP => dATP. dATP + Thioredoxin disulfide + H2O <=> ATP + Thioredoxin (R02014, EC 1.17.4.2). Catalysed by ribonucleotide reductase, class II: Ava_1670.
- dGDP <=> dGTP. ATP + dGDP <=> ADP + dGTP (R01857, EC 2.7.4.6). Catalysed by nucleoside-diphosphate kinase: Ava_3424.
- dGTP => dGMP. dGTP + H2O <=> dGMP + Diphosphate (R01855, EC 3.6.1.-). Catalysed by XTP/dITP diphosphohydrolase: Ava_2368.
- dGMP <=> Deoxyguanosine. dGMP + H2O <=> Deoxyguanosine + Orthophosphate (R01968, EC 3.1.3.5). Catalysed by 5'/3'-nucleotidase: Ava_2116, Ava_3836; 5'-nucleotidase / UDP-sugar diphosphatase: Ava_3996.
- dGMP <=> dGDP. ATP + dGMP <=> ADP + dGDP (R02090, EC 2.7.4.8). Catalysed by guanylate kinase: Ava_1475.
- N6-Succino-2-amino-2'-deoxyadenylate => dZMP. N6-Succino-2-amino-2'-deoxyadenylate <=> dZMP + Fumarate (R12851, EC 4.3.2.2). Catalysed by adenylosuccinate lyase: Ava_3410.
- dZMP => dZDP. dZMP + ATP <=> dZDP + ADP (R12852, EC 2.7.4.8). Catalysed by guanylate kinase: Ava_1475.
- dZDP => dZTP. dZDP + ATP <=> dZTP + ADP (R12853, EC 2.7.4.6). Catalysed by nucleoside-diphosphate kinase: Ava_3424.
- GTP => Guanosine 3'-diphosphate 5'-triphosphate. ATP + GTP <=> AMP + Guanosine 3'-diphosphate 5'-triphosphate (R00429, EC 2.7.6.5). Catalysed by GTP diphosphokinase / guanosine-3',5'-bis(diphosphate) 3'-diphosphatase: Ava_4989.
- Guanosine 3'-diphosphate 5'-triphosphate <=> Guanosine 3',5'-bis(diphosphate). Guanosine 3'-diphosphate 5'-triphosphate + H2O <=> Guanosine 3',5'-bis(diphosphate) + Orthophosphate (R03409, EC 3.6.1.11, 3.6.1.40). Catalysed by exopolyphosphatase / guanosine-5'-triphosphate,3'-diphosphate pyrophosphatase: Ava_3530.
- Guanosine 3',5'-bis(diphosphate) <=> GDP. Guanosine 3',5'-bis(diphosphate) + H2O <=> GDP + Diphosphate (R00336, EC 3.1.7.2). Catalysed by GTP diphosphokinase / guanosine-3',5'-bis(diphosphate) 3'-diphosphatase: Ava_4989.
- GTP => 3',5'-Cyclic GMP. GTP <=> 3',5'-Cyclic GMP + Diphosphate (R00434, EC 4.6.1.1). Catalysed by adenylate cyclase: Ava_0091, Ava_1972, Ava_3735, Ava_4645, Ava_4698.
- GTP => dGTP. dGTP + Thioredoxin disulfide + H2O <=> GTP + Thioredoxin (R02020, EC 1.17.4.2). Catalysed by ribonucleotide reductase, class II: Ava_1670.
- IDP <=> ITP. ATP + IDP <=> ADP + ITP (R00722, EC 2.7.4.6). Catalysed by nucleoside-diphosphate kinase: Ava_3424.
- ITP => IMP. ITP + H2O <=> IMP + Diphosphate (R00720, EC 3.6.1.66). Catalysed by XTP/dITP diphosphohydrolase: Ava_2368.
- ADP-ribose => D-Ribose 5-phosphate. ADP-ribose + H2O <=> AMP + D-Ribose 5-phosphate (R01054, EC 3.6.1.13, 3.6.1.-). Catalysed by ADP-ribose diphosphatase: Ava_0948, Ava_3513.
- XTP => Xanthosine 5'-phosphate. XTP + H2O <=> Xanthosine 5'-phosphate + Diphosphate (R02720, EC 3.6.1.66). Catalysed by XTP/dITP diphosphohydrolase: Ava_2368.
- dIDP <=> dITP. ATP + dIDP <=> ADP + dITP (R03530, EC 2.7.4.6). Catalysed by nucleoside-diphosphate kinase: Ava_3424.
- dITP => 2'-Deoxyinosine 5'-phosphate. dITP + H2O <=> 2'-Deoxyinosine 5'-phosphate + Diphosphate (R03531, EC 3.6.1.66). Catalysed by XTP/dITP diphosphohydrolase: Ava_2368.
- 3'-AMP => Adenosine. 3'-AMP + H2O <=> Adenosine + Orthophosphate (R01562, EC 3.1.3.6). Catalysed by 5'/3'-nucleotidase: Ava_2116, Ava_3836.
- Guanosine 3'-phosphate => Guanosine. Guanosine 3'-phosphate + H2O <=> Guanosine + Orthophosphate (R02148, EC 3.1.3.6). Catalysed by 5'/3'-nucleotidase: Ava_2116, Ava_3836.
- Sulfate => Adenylyl sulfate. ATP + Sulfate <=> Diphosphate + Adenylyl sulfate (R00529, EC 2.7.7.4). Catalysed by sulfate adenylyltransferase: Ava_2382.
- Adenylyl sulfate => P1,P4-Bis(5'-adenosyl)tetraphosphate. Adenylyl sulfate + ATP <=> Sulfate + P1,P4-Bis(5'-adenosyl)tetraphosphate (R01618, EC 2.7.7.53). Catalysed by sulfate adenylyltransferase (ADP) / ATP adenylyltransferase: Ava_3329.

[Compounds on the reference map, across all species]
ATP; ADP; CO2; Ammonia; AMP; GDP; Glycine; DNA; GTP; RNA; Glyoxylate; 3'-Phosphoadenylyl sulfate; Adenosine 3',5'-bisphosphate; Sulfate; L-Glutamine; ITP; Urea; IDP; D-Ribose 5-phosphate; 5-Phospho-alpha-D-ribose 1-diphosphate; IMP; dATP; GMP; Adenine; Carbamoyl phosphate; dADP; Oxalate; Adenosine; Adenylyl sulfate; Guanine; Hypoxanthine; dGTP; HCO3-; Inosine; ADP-ribose; Deoxyguanosine; dAMP; dGDP; dGMP; Urate; Xanthine; Guanosine; Allantoate; Deoxyadenosine; 3',5'-Cyclic AMP; (S)-Ureidoglycolate; alpha-D-Ribose 1-phosphate; Xanthosine 5'-phosphate; XTP; Oxalureate; 3',5'-Cyclic GMP; Guanosine 3',5'-bis(diphosphate); P1,P4-Bis(5'-adenosyl)tetraphosphate; P1,P4-Bis(5'-guanosyl) tetraphosphate; dIDP; dITP; 3'-AMP; Oxamate; Xanthosine; (S)-Ureidoglycine; (R)(-)-Allantoin; (S)-Allantoin; 2',3'-Cyclic AMP; N-Formiminoglycine; 5-Phosphoribosylamine; Aminoimidazole ribotide; Adenosine tetraphosphate; Inosine 5'-tetraphosphate; N6-(1,2-Dicarboxyethyl)-AMP; 5'-Phosphoribosylglycinamide; 5-Amino-4-imidazolecarboxyamide; 5'-Phosphoribosyl-N-formylglycinamide; P1,P4-Bis(5'-xanthosyl) tetraphosphate; Guanosine 3'-diphosphate 5'-triphosphate; 2-(Formamido)-N1-(5'-phosphoribosyl)acetamidine; 1-(5'-Phosphoribosyl)-5-amino-4-imidazolecarboxamide; 1-(5'-Phosphoribosyl)-5-formamido-4-imidazolecarboxamide; 1-(5-Phospho-D-ribosyl)-5-amino-4-imidazolecarboxylate; 1-(5'-Phosphoribosyl)-5-amino-4-(N-succinocarboxamide)-imidazole; 5-Aminoimidazole; Deoxyinosine; Urate-3-ribonucleoside; 5-Ureido-4-imidazole carboxylate; 5-Amino-4-imidazole carboxylate; Acetyl adenylate; Guanosine 3'-phosphate; 2',3'-Cyclic GMP; Imidazolone; 2'-Deoxyinosine 5'-phosphate; P1,P3-Bis(5'-adenosyl) triphosphate; 5'-Benzoylphosphoadenosine; 5'-Butyrylphosphoinosine; 5-Hydroxyisourate; 5-Hydroxy-2-oxo-4-ureido-2,5-dihydro-1H-imidazole-5-carboxylate; 5-Carboxyamino-1-(5-phospho-D-ribosyl)imidazole; N6-Succino-2-amino-2'-deoxyadenylate; dZMP; dZDP; dZTP; 8-Hydroxyadenine; 2,8-Dihydroxyadenine

This pathway is Purine metabolism - Trichormus variabilis.
KEGG pathway ava00230
Class: Metabolism > Nucleotide metabolism

[Modules complete in this genome]
- De novo purine biosynthesis, PRPP + glutamine => IMP (M00048)
- Adenine ribonucleotide biosynthesis, IMP => ADP,ATP (M00049)
- Guanine ribonucleotide biosynthesis, IMP => GDP,GTP (M00050)
- PRPP biosynthesis, ribose-5P => PRPP (M00005)
- Adenine ribonucleotide degradation, AMP => Urate (M00958)

[Related pathways]
- Pentose phosphate pathway; Arginine biosynthesis; Alanine, aspartate and glutamate metabolism; Glycine, serine and threonine metabolism; Histidine metabolism; Glyoxylate and dicarboxylate metabolism; Thiamine metabolism; Riboflavin metabolism; Folate biosynthesis
